Organism: Lotus japonicus
Source: MapMan bin assignment (PLAZA 5.0)

Genes assigned to this bin (1):
- Lj5g0023646

MapMan bin: Phytohormone action > jasmonic acid > biosynthesis > OPC-8:CoA synthetase (ACS)
Identifier: 11.7.1.7
Parent bin: Phytohormone action > jasmonic acid > biosynthesis
